Sec pathway in Desulfovibrio desulfuricans IC1

Genome GCF_017815575.1 (Thermodesulfobacteriota); 7 of 9 orthologous groups present.

- SecA, Preprotein translocase subunit SecA (COG0653): J8J02_RS04160 (WP_209818887.1, 859 aa)
- SecE, Preprotein translocase subunit SecE (COG0690): J8J02_RS10060 (WP_022658436.1, 79 aa)
- SecG, Protein translocase subunit SecG (COG1314): J8J02_RS07175 (WP_209819245.1, 127 aa)
- SecY, Preprotein translocase subunit SecY (COG0201): J8J02_RS04275 (WP_022658167.1, 437 aa)
- Srp, Signal recognition particle GTPase Srp/Ffh (COG0541): J8J02_RS11825 (WP_022659549.1, 514 aa)
- FtsY, Signal recognition particle GTPase FtsY (COG0552): J8J02_RS03985 (WP_209818859.1, 464 aa)
- YidC, Membrane protein insertase Oxa1/YidC/SpoIIIJ (COG0706): J8J02_RS02435 (WP_022657774.1, 549 aa)
Not found in this genome: SecB (COG1952), Oxa1 (COG1422)
